A KEGG organism pathway
Organism: Tistrella bauzanensis L16
Projected from a reference pathway through KEGG orthologs, so not all of it need apply to this organism.
Only part of this genome's gene assignments is listed here.

## Reactions
  Methylphosphonate => alpha-D-Ribose 1-methylphosphonate 5-triphosphate. ATP + Methylphosphonate <=> alpha-D-Ribose 1-methylphosphonate 5-triphosphate + Adenine (R10185, EC 2.7.8.37). Catalysed by alpha-D-ribose 1-methylphosphonate 5-triphosphate synthase subunit PhnG: phnG (P7L64_15255).

The pathway described above: Phosphonate and phosphinate metabolism - Tistrella bauzanensis L16
KEGG pathway tbj00440
Class: Metabolism > Metabolism of other amino acids

Natural products containing carbon-phosphorous bonds, so-called C-P compounds, are derivatives of phosphonate and phosphinate with substitution of alkyl group for hydrogen of phosphorus-hydrogen bonds. C-P compounds have been found in many organisms, but only protists and bacteria, mostly Actinobacteria, have biosynthetic capacity. A common reaction in the biosynthetic pathway is C-P bond forming reaction from phosphoenolpyruvate (PEP) to phosphonopyruvate (PnPy) catalyzed by PEP phosphomutase. 2-Aminoethylphosphonate (AEP) is the most abundant C-P compound in the natural world. AEP derivatives include phosphonoprotein, phosphonoglycan, and phosphonolipid. Other known C-P compounds are bioactive substances used in medicine (antibiotics) and agriculture (herbicide) such as fosfomycin, FR-33289, rhizocticin, and bialaphos.
